MapMan bin: Photosynthesis > photophosphorylation > photosystem II > photosynthetic acclimation > non-photochemical quenching (NPQ) > qE/qZ-type quenching > xanthophyll cycle > zeaxanthin epoxidase (ZEP)
Species: Marchantia polymorpha
Database: MapMan bin assignment (PLAZA 5.0)
Identifier: 1.1.1.5.3.1.2.2
Parent bin: Photosynthesis > photophosphorylation > photosystem II > photosynthetic acclimation > non-photochemical quenching (NPQ) > qE/qZ-type quenching > xanthophyll cycle

Genes assigned to this bin (1):
- Mapoly0028s0084
